Dimethylallyl diphosphate biosynthesis in Parazoarcus communis

Class: Isoprenoid biosynthesis. Proteins placed by automatic annotation (unreviewed entries).

Sub-pathway: dimethylallyl diphosphate from (2E)-4-hydroxy-3-methylbutenyl diphosphate
Step 1 of 1: 4-hydroxy-3-methylbut-2-enyl diphosphate reductase (EC 1.17.7.4). Genes: ispH (CEW83_07825, A0A2U8GNA8)
  dimethylallyl diphosphate + 2 oxidized [2Fe-2S]-[ferredoxin] + H2O = (2E)-4-hydroxy-3-methylbut-2-enyl diphosphate + 2 reduced [2Fe-2S]-[ferredoxin] + 2 H(+) [RHEA:24825]
  isopentenyl diphosphate + 2 oxidized [2Fe-2S]-[ferredoxin] + H2O = (2E)-4-hydroxy-3-methylbut-2-enyl diphosphate + 2 reduced [2Fe-2S]-[ferredoxin] + 2 H(+) [RHEA:24488]
